# Protein export - Tamlana sp. s12
KEGG pathway tay03060
Organism: Tamlana sp. s12 (Prokaryotes > Bacteria > Bacteroidota > Tamlana)
Projected from a reference pathway through KEGG orthologs, so not all of it need apply to this organism.
Class: Genetic Information Processing > Folding, sorting and degradation

Genes:
- secY (JJL45_05750): (GenBank) preprotein translocase subunit SecY [K03076]
- secE (JJL45_07385): (GenBank) preprotein translocase subunit SecE [K03073]
- secG (JJL45_15955): (GenBank) preprotein translocase subunit SecG [K03075]
- secDF (JJL45_14055): (GenBank) protein translocase subunit SecDF [K12257]
- yajC (JJL45_08445): (GenBank) preprotein translocase subunit YajC [K03210]
- yidC (JJL45_13940): (GenBank) membrane protein insertase YidC [K03217]
- secA (JJL45_07630): (GenBank) preprotein translocase subunit SecA [K03070; EC 7.4.2.8]
- ffh (JJL45_05850): (GenBank) signal recognition particle protein [K03106; EC 3.6.5.4]
- ftsY (JJL45_07600): (GenBank) signal recognition particle-docking protein FtsY [K03110]
- JJL45_03265: twin-arginine translocase TatA/TatE family subunit [K03116]
- JJL45_06740: twin-arginine translocase TatA/TatE family subunit [K03116]
- tatC (JJL45_08370): (GenBank) twin-arginine translocase subunit TatC [K03118]
- lepB (JJL45_06095): (GenBank) signal peptidase I [K03100; EC 3.4.21.89]
- lspA (JJL45_00455): (GenBank) signal peptidase II [K03101; EC 3.4.23.36]
- JJL45_01195: lipoprotein signal peptidase [K03101; EC 3.4.23.36]
